Alkaloids biosynthesis in Homo sapiens
Subsystem of ecHumanGEM (ecModels, model), a genome-scale metabolic model of Homo sapiens. It holds 3 reactions.

1. Ecgonine Isomerase, Endoplasmatic Reticulum, EC 5.1.-.-
   ecgonine => Pseudoecgonine  (endoplasmic reticulum)

2. Pseudoecgonine Coenzyme A Transferase, Endoplasmatic Reticulum
   ATP + CoA + H+ + Pseudoecgonine => AMP + PPi + Pseudoecgonyl Coenzyme A  (endoplasmic reticulum)

3. Ecgonine Isomerase, Endoplasmatic Reticulum (reversible), EC 5.1.-.-
   Pseudoecgonine => ecgonine  (endoplasmic reticulum)